# Protein processing in endoplasmic reticulum - Cucurbita pepo subsp. pepo (vegetable marrow)
KEGG pathway cpep04141
Organism: Cucurbita pepo subsp. pepo (vegetable marrow) (Eukaryotes > Plants > Eudicots > Cucumber family)
Derived from the reference map by orthology, which does not show that the pathway is active here.
Class: Genetic Information Processing > Folding, sorting and degradation

The endoplasmic reticulum (ER) is a subcellular organelle where proteins are folded with the help of lumenal chaperones. Newly synthesized peptides enter the ER via the sec61 pore and are glycosylated. Correctly folded proteins are packaged into transport vesicles that shuttle them to the Golgi complex. Misfolded proteins are retained within the ER lumen in complex with molecular chaperones. Proteins that are terminally misfolded bind to BiP and are directed toward degradation through the proteasome in a process called ER-associated degradation (ERAD). Accumulation of misfolded proteins in the ER causes ER stress and activates a signaling pathway called the unfolded protein response (UPR). In certain severe situations, however, the protective mechanisms activated by the UPR are not sufficient to restore normal ER function and cells die by apoptosis.

Interactions and regulation (reference wiring, genes placed by orthology):
- Key: -> activation, -| inhibition, => induced expression, =| repressed expression, --- binding, -+- dissociation, ..> indirect effect, -/- lost interaction, ... state change.
- 111779255 [SEC13] group (111779255 [SEC13], 111807458 [SEC13], 111791323 [SEC13], 111793606 [SEC13], 111789653 [SEC13], 111787746 [SEC31], 111790445 [SEC31]) --- ERMO2 group (ERMO2, 111778623 [SEC23], 111800994 [SEC23], 111807497 [SEC23], 111791435 [SEC23], 111778481 [SEC24], 111784909 [SEC24], 111784242 [SEC24], 111807819 [SEC24]); SAR2 group (SAR2, 111778460 [SAR1], 111789124 [SAR1], 111806662 [SAR1], 111791857 [SAR1], 111799333 [SAR1], 111804765 [SAR1])
- PHF1/111780601 [PREB]/111806211 [PREB] -> SAR2 group
- 111781419 [ERO1L]/111803941 [ERO1L] -> PDIL1-6 group (PDIL1-6, 111783316 [PDIA1], 111786997 [PDIA1], 111808382 [PDIA1], 111808392 [PDIA1], 111795488 [PDIA1], 111809223 [PDIA1], 111797131 [PDIA1], 111778070 [PDIA6], 111777419 [PDIA6], 111807443 [PDIA6], 111795866 [PDIA6])
- 111781460 [BCAP31] group (111781460 [BCAP31], 111777836 [BCAP31], 111803903 [BCAP31], 111794371 [BCAP31], 111794384 [BCAP31]) --- the complex of 111777399 [SSR1] group (111777399 [SSR1], 111811194 [SSR1], 111792497 [SSR1], 111794690 [SSR1], 111792167 [SSR2], 111791560 [SSR2]) + SCY1 group (SCY1, 111802458 [SEC61A], 111809907 [SEC61A], 111796044 [SEC61B], 111789882 [SEC61B], 111801224 [SEC61B], 111782914 [SEC61G], 111789872 [SEC61G], 111802606 [SEC61G])
- PUX2 group (PUX2, PUX5, 111779095 [UBXN1_4], 111778599 [UBXN1_4], 111794658 [UBXN6], 111782495 [NSFL1C], 111787971 [NSFL1C], 111795535 [NSFL1C]) --- 111781393 [VCP] group (111781393 [VCP], 111792631 [VCP], 111799636 [VCP], 111790762 [VCP], 111803648 [VCP])
- 111796203 [NPLOC4] --- 111781393 [VCP] group; 111795514 [UFD1]/111793138 [UFD1]/111811446 [UFD1]

Genes:
- SCY1 (111792578): preprotein translocase subunit SCY1, chloroplastic [K10956]
- 111802458: protein transport protein Sec61 subunit alpha-like [K10956]
- 111809907: protein transport protein Sec61 subunit alpha-like [K10956]
- 111796044: protein transport protein Sec61 subunit beta [K09481]
- 111789882: protein transport protein Sec61 subunit beta-like [K09481]
- 111801224: protein transport protein Sec61 subunit beta-like [K09481]
- 111782914: protein transport protein Sec61 subunit gamma [K07342]
- 111789872: protein transport protein Sec61 subunit gamma-like [K07342]
- 111802606: protein transport protein Sec61 subunit gamma [K07342]
- 111780532: uncharacterized protein LOC111780532 [K12275]
- 111793001: uncharacterized protein LOC111793001 [K12275]
- 111801763: dnaJ protein ERDJ2A-like [K09540]
- 111810156: dnaJ protein ERDJ2A-like [K09540]
- 111805295: dolichyl-diphosphooligosaccharide--protein glycosyltransferase subunit 1A-like [K12666]
- 111798651: dolichyl-diphosphooligosaccharide--protein glycosyltransferase subunit 1A-like [K12666]
- 111802268: dolichyl-diphosphooligosaccharide--protein glycosyltransferase subunit 1B [K12666]
- 111782915: dolichyl-diphosphooligosaccharide--protein glycosyltransferase subunit 2-like [K12667]
- 111788862: dolichyl-diphosphooligosaccharide--protein glycosyltransferase subunit 2-like [K12667]
- 111809745: dolichyl-diphosphooligosaccharide--protein glycosyltransferase subunit DAD1 [K12668]
- 111800879: dolichyl-diphosphooligosaccharide--protein glycosyltransferase subunit DAD1 [K12668]
- 111777645: dolichyl-diphosphooligosaccharide--protein glycosyltransferase 48 kDa subunit-like [K12670]
- 111783029: dolichyl-diphosphooligosaccharide--protein glycosyltransferase subunit STT3B-like [K07151; EC 2.4.99.18]
- 111780361: dolichyl-diphosphooligosaccharide--protein glycosyltransferase subunit STT3A-like [K07151; EC 2.4.99.18]
- 111802310: dolichyl-diphosphooligosaccharide--protein glycosyltransferase subunit STT3B [K07151; EC 2.4.99.18]
- 111793685: dolichyl-diphosphooligosaccharide--protein glycosyltransferase subunit STT3A [K07151; EC 2.4.99.18]
- 111804459: probable dolichyl-diphosphooligosaccharide--protein glycosyltransferase subunit 3B [K19478]
- 111794066: oligosaccharyltransferase complex subunit ostc-like [K26501]
- 111779719: transmembrane protein 258 [K26502]
- 111792923: transmembrane protein 258-like [K26502]
- GCS1 (111801444): mannosyl-oligosaccharide glucosidase GCS1 [K01228; EC 3.2.1.106]
- 111788712: heat shock 70 kDa protein 17-like [K09486]
- 111797068: heat shock 70 kDa protein 17-like [K09486]
- 111808706: luminal-binding protein 5 [K09490; EC 5.6.1.10]
- 111795968: luminal-binding protein [K09490; EC 5.6.1.10]
- 111778177: dnaJ protein ERDJ3B-like [K09517]
- 111806377: dnaJ protein ERDJ3B-like [K09517]
- 111781057: dnaJ protein P58IPK homolog [K09523]
- 111803059: dnaJ protein P58IPK homolog [K09523]
- 111805098: endoplasmin homolog [K09487]
- 111808472: heat shock protein 90-5, chloroplastic-like [K09487]
- 111791256: heat shock protein 90-5, chloroplastic-like [K09487]
- 111798341: endoplasmin homolog [K09487]
- HSP89.1 (111795448): heat shock protein 90-6, mitochondrial [K09487]
- 111777344: probable glucan 1,3-alpha-glucosidase [K05546; EC 3.2.1.207]
- 111794593: probable glucan 1,3-alpha-glucosidase [K05546; EC 3.2.1.207]
- PSL4 (111795303): glucosidase 2 subunit beta isoform X1 [K08288]
- 111783033: calnexin homolog [K08054]
- 111802480: calnexin homolog [K08054]
- 111804736: calreticulin-like [K08057]
- CRT3 (111791454): calreticulin-3 [K08057]
- CRT1A (111799090): calreticulin [K08057]
- 111778888: mannosyl-oligosaccharide 1,2-alpha-mannosidase MNS1-like [K01230; EC 3.2.1.113]
- MNS1 (111806937): mannosyl-oligosaccharide 1,2-alpha-mannosidase MNS1 [K01230; EC 3.2.1.113]
- 111804180: mannosyl-oligosaccharide 1,2-alpha-mannosidase MNS3-like isoform X1 [K23741; EC 3.2.1.209]
- 111781525: mannosyl-oligosaccharide 1,2-alpha-mannosidase MNS3-like [K23741; EC 3.2.1.209]
- 111780601: SEC12-like protein 2 [K14003]
- 111806211: SEC12-like protein 2 [K14003]
- PHF1 (111807742): SEC12-like protein 1 [K14003]
- 111778460: GTP-binding protein SAR1A-like [K07953; EC 3.6.5.-]
- 111789124: GTP-binding protein SAR1A [K07953; EC 3.6.5.-]
- SAR2 (111779130): GTP-binding protein SAR1A [K07953; EC 3.6.5.-]
- 111806662: GTP-binding protein SAR1A-like [K07953; EC 3.6.5.-]
- 111791857: GTP-binding protein SAR1A-like [K07953; EC 3.6.5.-]
- 111799333: GTP-binding protein SAR1A-like [K07953; EC 3.6.5.-]
- 111804765: GTP-binding protein SAR1A-like [K07953; EC 3.6.5.-]
- 111779255: protein transport protein SEC13 homolog B-like [K14004]
- 111807458: protein transport protein SEC13 homolog B-like [K14004]
- 111791323: protein transport protein SEC13 homolog B [K14004]
- 111793606: protein transport protein SEC13 homolog B-like [K14004]
- 111789653: protein transport protein SEC13 homolog B-like [K14004]
- 111787746: protein transport protein SEC31 homolog B-like [K14005]
- 111790445: protein transport protein SEC31 homolog B-like [K14005]
- 111778623: protein transport protein SEC23 isoform X1 [K14006]
- 111800994: protein transport protein SEC23-like [K14006]
- 111807497: protein transport protein SEC23 [K14006]
- 111791435: protein transport protein SEC23-like [K14006]
- 111778481: protein transport protein Sec24-like At4g32640 [K14007]
- 111784909: protein transport protein Sec24-like At3g07100 [K14007]
- 111784242: protein transport protein Sec24-like At3g07100 [K14007]
- ERMO2 (111779795): protein transport protein Sec24-like At3g07100 [K14007]
- 111807819: protein transport protein Sec24-like At4g32640 [K14007]
- 111809800: UDP-glucose:glycoprotein glucosyltransferase-like [K11718; EC 2.4.1.-]
- 111797222: UDP-glucose:glycoprotein glucosyltransferase-like isoform X1 [K11718; EC 2.4.1.-]
- 111780200: alpha-mannosidase I MNS5 [K10084]
- 111785386: alpha-mannosidase I MNS4 isoform X1 [K10085]
- 111785090: alpha-mannosidase I MNS4-like [K10085]
- 111801113: alpha-mannosidase I MNS4 isoform X1 [K10085]
- 111783316: protein disulfide isomerase-like 1-4 [K09580; EC 5.3.4.1]
- 111786997: protein disulfide isomerase-like 1-4 isoform X1 [K09580; EC 5.3.4.1]
- 111808382: protein disulfide-isomerase-like [K09580; EC 5.3.4.1]
- 111808392: protein disulfide-isomerase-like [K09580; EC 5.3.4.1]
- 111795488: protein disulfide-isomerase 5-2-like [K09580; EC 5.3.4.1]
- PDIL1-6 (111791713): protein disulfide isomerase-like 1-6 [K09580; EC 5.3.4.1]
- 111809223: protein disulfide-isomerase 5-2-like [K09580; EC 5.3.4.1]
- 111797131: protein disulfide-isomerase-like [K09580; EC 5.3.4.1]
- 111778070: protein disulfide-isomerase like 2-1-like [K09584; EC 5.3.4.1]
- 111777419: LOW QUALITY PROTEIN: protein disulfide isomerase-like 2-3 [K09584; EC 5.3.4.1]
- 111807443: probable protein disulfide-isomerase A6 isoform X1 [K09584; EC 5.3.4.1]
- 111795866: protein disulfide isomerase-like 2-3 [K09584; EC 5.3.4.1]
- 111781419: endoplasmic reticulum oxidoreductin-1-like [K10950; EC 1.8.4.-]
- 111803941: endoplasmic reticulum oxidoreductin-1-like [K10950; EC 1.8.4.-]
- 111780374: protein OS-9 homolog [K10088]
- OS9 (111792945): protein OS-9 homolog [K10088]
- 111777399: translocon-associated protein subunit alpha-like [K13249]
- 111811194: translocon-associated protein subunit alpha-like [K13249]
- 111792497: translocon-associated protein subunit alpha-like [K13249]
- 111794690: translocon-associated protein subunit alpha-like [K13249]
- 111792167: translocon-associated protein subunit beta-like [K13250]
- 111791560: translocon-associated protein subunit beta [K13250]
- 111781460: B-cell receptor-associated protein 31-like [K14009]
- 111777836: B-cell receptor-associated protein 31-like [K14009]
- 111803903: B-cell receptor-associated protein 31-like [K14009]
- 111794371: uncharacterized protein LOC111794371 [K14009]
- 111794384: B-cell receptor-associated protein 31-like [K14009]
- 111780614: derlin-1-like isoform X1 [K13989]
- 111781763: derlin-2.2-like [K13989]
- DER1 (111793581): derlin-1-like [K13989]
- DER2.2 (111803752): derlin-2.2 [K13989]
- 111809906: derlin-1.1-like [K13989]
- 111779095: chromatin assembly factor 1 subunit A [K24348]
- 111778599: plant UBX domain-containing protein 11 [K24348]
- 111794658: plant UBX domain-containing protein 2-like [K14011]
- PUX2 (111809348): plant UBX domain-containing protein 2-like [K14011]
- 111782495: plant UBX domain-containing protein 4-like [K14012]
- 111787971: plant UBX domain-containing protein 4-like [K14012]
- PUX5 (111777548): plant UBX domain-containing protein 4-like [K14012]
- 111795535: plant UBX domain-containing protein 4-like [K14012]
- 111781393: cell division cycle protein 48 homolog [K13525]
- 111792631: cell division cycle protein 48 homolog [K13525]
- 111799636: cell division control protein 48 homolog D-like [K13525]
- 111790762: cell division control protein 48 homolog E [K13525]
- 111803648: cell division cycle protein 48 homolog [K13525]
- 111796203: NPL4-like protein 1 [K14015]
- 111795514: ubiquitin fusion degradation protein 1 homolog [K14016]
- 111793138: ubiquitin recognition factor in ER-associated degradation protein 1-like isoform X1 [K14016]
- 111811446: ubiquitin recognition factor in ER-associated degradation protein 1-like isoform X1 [K14016]
- 111778555: stromal 70 kDa heat shock-related protein, chloroplastic-like [K03283]
- 111781472: heat shock cognate 70 kDa protein 2-like [K03283]
- 111779793: heat shock 70 kDa protein [K03283]
- 111808166: heat shock cognate 70 kDa protein 2-like [K03283]
- 111794831: probable mediator of RNA polymerase II transcription subunit 37c [K03283]
- 111797033: stromal 70 kDa heat shock-related protein, chloroplastic-like [K03283]
- 111808827: probable mediator of RNA polymerase II transcription subunit 37c [K03283]
- 111803465: heat shock cognate 70 kDa protein 2 [K03283]
- 111808387: stromal 70 kDa heat shock-related protein, chloroplastic [K03283]
- 111793900: heat shock cognate 70 kDa protein 2-like [K03283]
- 111784043: dnaJ protein homolog [K09503]
- 111779647: dnaJ protein homolog isoform X1 [K09503]
- 111792522: dnaJ protein homolog [K09503]
- 111801370: dnaJ protein homolog isoform X1 [K09503]
- 111779982: chaperone protein dnaJ 49-like [K09518]
- 111780354: chaperone protein dnaJ 49-like [K09518]
- 111806464: chaperone protein dnaJ 49 [K09518]
- 111793534: chaperone protein dnaJ 49-like [K09518]
- 111809992: heat shock protein 83 [K04079]
- 111810773: heat shock cognate protein 80-like [K04079]
- 111800808: heat shock cognate protein 80 [K04079]
- 111793671: heat shock cognate protein 80-like [K04079]
- 111778417: hsp70 nucleotide exchange factor FES1 [K09562]
- 111782158: uncharacterized protein LOC111782158 [K09562]
- 111804182: hsp70 nucleotide exchange factor fes1-like [K09562]
- 111787270: 18.5 kDa class I heat shock protein-like [K13993]
- 111788315: 17.1 kDa class II heat shock protein-like [K13993]
- 111788317: 17.1 kDa class II heat shock protein-like [K13993]
- 111786176: 17.3 kDa class I heat shock protein-like [K13993]
- 111782474: 15.4 kDa class V heat shock protein [K13993]
- 111788455: 18.5 kDa class I heat shock protein-like [K13993]
- 111786315: 18.5 kDa class I heat shock protein-like [K13993]
- 111787970: 22.0 kDa class IV heat shock protein-like [K13993]
- 111783272: 18.5 kDa class I heat shock protein-like [K13993]
- 111782672: 17.3 kDa class I heat shock protein-like [K13993]
- 111786679: 17.5 kDa class I heat shock protein-like [K13993]
- 111800000: 18.1 kDa class I heat shock protein-like [K13993]
- HSP21 (111809393): small heat shock protein, chloroplastic [K13993]
- 111803115: 18.1 kDa class I heat shock protein-like [K13993]
- 111808895: 17.6 kDa class I heat shock protein 3-like [K13993]
- 111808913: 15.7 kDa heat shock protein, peroxisomal [K13993]
- 111799721: small heat shock protein, chloroplastic-like isoform X1 [K13993]
- 111794132: small heat shock protein, chloroplastic-like [K13993]
- 111810870: small heat shock protein, chloroplastic-like isoform X1 [K13993]
- 111790222: 18.1 kDa class I heat shock protein-like [K13993]
- 111790238: LOW QUALITY PROTEIN: 26.5 kDa heat shock protein, mitochondrial [K13993]
- 111790379: 17.4 kDa class III heat shock protein [K13993]
- 111792622: 17.8 kDa class I heat shock protein-like [K13993]
- 111792640: 17.8 kDa class I heat shock protein-like [K13993]
- 111796993: 17.9 kDa class II heat shock protein-like [K13993]
- 111811307: 22.0 kDa heat shock protein-like [K13993]
- 111792649: 17.8 kDa class I heat shock protein-like [K13993]
- 111792656: 17.8 kDa class I heat shock protein-like [K13993]
- 111792666: 17.8 kDa class I heat shock protein-like [K13993]
- 111792675: 17.8 kDa class I heat shock protein-like [K13993]
- 111792687: 17.8 kDa class I heat shock protein-like [K13993]
- 111792695: 18.2 kDa class I heat shock protein-like [K13993]
- 111788721: 18.5 kDa class I heat shock protein-like [K13993]
- 111785429: ubiquitin thioesterase OTU1 [K13719; EC 3.1.2.-]
- 111797104: ubiquitin thioesterase OTU1-like isoform X1 [K13719; EC 3.1.2.-]
- 111792738: phospholipase A-2-activating protein [K14018]
- 111799989: ubiquitin receptor RAD23d-like [K10839]
- 111802298: ubiquitin receptor RAD23d-like [K10839]
- 111789263: ubiquitin receptor RAD23b-like [K10839]
- 111790610: ubiquitin receptor RAD23b-like isoform X1 [K10839]
- 111791668: ubiquitin receptor RAD23b-like [K10839]
- 111811679: ubiquitin domain-containing protein DSK2b-like isoform X1 [K04523]
- 111809818: ubiquitin domain-containing protein DSK2a-like isoform X1 [K04523]
- 111792433: ubiquitin domain-containing protein DSK2a-like [K04523]
- 111800290: ubiquitin domain-containing protein DSK2a-like [K04523]
- 111784749: peptide-N(4)-(N-acetyl-beta- glucosaminyl)asparagine amidase [K01456; EC 3.5.1.52]
- PNG1 (111798864): peptide-N(4)-(N-acetyl-beta- glucosaminyl)asparagine amidase-like [K01456; EC 3.5.1.52]
- 111800014: ataxin-3 homolog [K11863; EC 3.4.22.-]
- 111790695: ataxin-3 homolog [K11863; EC 3.4.22.-]
- 111792851: probable ubiquitin conjugation factor E4 [K10597; EC 2.3.2.27]
- 111790537: probable ubiquitin conjugation factor E4 [K10597; EC 2.3.2.27]
- 111803072: eukaryotic translation initiation factor 2 subunit alpha homolog [K03237]
- 111799379: eukaryotic translation initiation factor 2 subunit alpha homolog [K03237]
- S1P (111780254): subtilisin-like protease SBT6.1 [K08653; EC 3.4.21.112]
- 111796202: membrane-bound transcription factor site-2 protease homolog [K07765; EC 3.4.24.85]
- 111781583: serine/threonine-protein kinase/endoribonuclease IRE1a-like isoform X1 [K08852; EC 2.7.11.1, 3.1.26.-]
- 111804556: serine/threonine-protein kinase/endoribonuclease IRE1a-like [K08852; EC 2.7.11.1, 3.1.26.-]
- CER9 (111793095): probable E3 ubiquitin ligase SUD1 [K10661; EC 2.3.2.27]
- 111811318: probable E3 ubiquitin ligase SUD1 [K10661; EC 2.3.2.27]
- 111800970: ubiquitin-conjugating enzyme E2 32-like [K10578; EC 2.3.2.23]
- 111788963: ubiquitin-conjugating enzyme E2 34-like [K04554; EC 2.3.2.23]
- 111790968: ubiquitin-conjugating enzyme E2 34-like [K04554; EC 2.3.2.23]
- 111787450: ubiquitin-conjugating enzyme E2 7 [K10575; EC 2.3.2.23]
- 111783623: ubiquitin-conjugating enzyme E2 13 [K10575; EC 2.3.2.23]
- 111793921: ERAD-associated E3 ubiquitin-protein ligase HRD1B-like [K10601; EC 2.3.2.27]
- 111810887: ERAD-associated E3 ubiquitin-protein ligase HRD1B-like [K10601; EC 2.3.2.27]
- 111785697: E3 ubiquitin-protein ligase RMA3-like [K10666; EC 2.3.2.27]
- 111801204: uncharacterized protein LOC111801204 [K10666; EC 2.3.2.27]
- 111790817: uncharacterized protein LOC111790817 [K10666; EC 2.3.2.27]
- 111785504: uncharacterized protein LOC111785504 [K10666; EC 2.3.2.27]
- 111777850: E3 ubiquitin-protein ligase RMA1H1-like [K10666; EC 2.3.2.27]
- 111811806: E3 ubiquitin-protein ligase RMA1H1-like [K10666; EC 2.3.2.27]
- 111792229: E3 ubiquitin-protein ligase RMA1H1-like [K10666; EC 2.3.2.27]
- 111796641: E3 ubiquitin-protein ligase RMA3-like [K10666; EC 2.3.2.27]
- 111798558: RING finger protein 5 [K10666; EC 2.3.2.27]
- 111803169: E3 ubiquitin-protein ligase RNF185-like [K10666; EC 2.3.2.27]
- 111805934: E3 ubiquitin-protein ligase RNF185-like [K10666; EC 2.3.2.27]
- 111783115: ERAD-associated E3 ubiquitin-protein ligase component HRD3A-like [K14026]
- 111802340: ERAD-associated E3 ubiquitin-protein ligase component HRD3A-like [K14026]
- 111795351: E3 ubiquitin protein ligase RIN2-like [K10636; EC 2.3.2.36]
- 111811160: E3 ubiquitin-protein ligase CHIP-like isoform X1 [K09561; EC 2.3.2.27]
- 111795521: E3 ubiquitin-protein ligase CHIP-like [K09561; EC 2.3.2.27]
- 111781400: ubiquitin-conjugating enzyme E2 28-like [K06689; EC 2.3.2.23]
- 111785787: ubiquitin-conjugating enzyme E2 5B-like [K06689; EC 2.3.2.23]
- 111778197: ubiquitin-conjugating enzyme E2 E3-like [K06689; EC 2.3.2.23]
- 111777249: ubiquitin-conjugating enzyme E2 28 isoform X1 [K06689; EC 2.3.2.23]
- 111796092: ubiquitin-conjugating enzyme E2-17 kDa [K06689; EC 2.3.2.23]
- 111808458: ubiquitin-conjugating enzyme E2-17 kDa-like [K06689; EC 2.3.2.23]
- 111796218: ubiquitin-conjugating enzyme E2 10 [K06689; EC 2.3.2.23]
- 111810029: ubiquitin-conjugating enzyme E2 10 [K06689; EC 2.3.2.23]
- 111811198: ubiquitin-conjugating enzyme E2 5B-like [K06689; EC 2.3.2.23]
- 111803188: ubiquitin-conjugating enzyme E2 28-like [K06689; EC 2.3.2.23]
- 111792524: ubiquitin-conjugating enzyme E2-17 kDa-like [K06689; EC 2.3.2.23]
- 111790196: ubiquitin-conjugating enzyme E2-17 kDa-like [K06689; EC 2.3.2.23]
- 111795621: ubiquitin-conjugating enzyme E2-17 kDa-like [K06689; EC 2.3.2.23]
- 111801538: ubiquitin-conjugating enzyme E2 10 [K06689; EC 2.3.2.23]
- 111797088: ubiquitin-conjugating enzyme E2 28-like [K06689; EC 2.3.2.23]
- 111779645: RING-box protein 1a [K03868; EC 2.3.2.32]
- 111798730: RING-box protein 1a-like [K03868; EC 2.3.2.32]
- 111793107: RING-box protein 1a [K03868; EC 2.3.2.32]
- 111806899: cullin-1 [K03347]
- 111792520: SKP1-like protein 1A [K03094]
- 111800429: SKP1-like protein 1A [K03094]
- 111805910: SKP1-like protein 1B [K03094]
- 111808229: S-phase kinase-associated protein 1-like [K03094]
- 111810924: SKP1-like protein 1A [K03094]
- 111799070: SKP1-like protein 1B [K03094]

Compounds on the reference map, across all species:
Calcium cation; (Glc)3 (GlcNAc)2 (Man)9 (Asn)1; (Glc)1 (GlcNAc)2 (Man)9 (Asn)1; (GlcNAc)2 (Man)9 (Asn)1; (GlcNAc)2 (Man)5 (Asn)1; (GlcNAc)2 (Man)8 (Asn)1

Related pathways:
- N-Glycan biosynthesis; Proteasome; Protein export
